L-methionine biosynthesis via salvage pathway in Amycolatopsis saalfeldensis

Class: Amino-acid biosynthesis. Proteins placed by automatic annotation (unreviewed entries).

Sub-pathway: L-methionine from S-methyl-5-thio-alpha-D-ribose 1-phosphate
Step 1 of 6: S-methyl-5-thioribose-1-phosphate isomerase (EC 5.3.1.23). Genes: mtnA (SAMN04489732_12291, A0A1H8YKY0)
  5-(methylsulfanyl)-alpha-D-ribose 1-phosphate = 5-(methylsulfanyl)-D-ribulose 1-phosphate [RHEA:19989]
